PpGpp biosynthesis in Acinetobacter dispersus

Class: Purine metabolism. Proteins placed by automatic annotation (unreviewed entries).

Sub-pathway: ppGpp from GDP
Step 1 of 1: guanosine-3',5'-bis(diphosphate) 3'-diphosphatase (EC 3.1.7.2). Genes: F904_00899 (N9MTH4)
  guanosine 3',5'-bis(diphosphate) + H2O = GDP + diphosphate + H(+) [RHEA:14253]
